TRNA-queuosine biosynthesis in Parashewanella curva

Class: tRNA modification. Proteins placed by automatic annotation (unreviewed entries).

Member: preQ1 synthase (EC 1.7.1.13). Genes: queF (D5018_20245, A0A3L8PSS0)
  7-aminomethyl-7-carbaguanine + 2 NADP(+) = 7-cyano-7-carbaguanine + 2 NADPH + 3 H(+) [RHEA:13409]
Member: tRNA-guanosine(34) preQ1 transglycosylase (EC 2.4.2.29). Genes: tgt (D5018_10030, A0A3L8PWQ4)
  7-aminomethyl-7-carbaguanine + guanosine(34) in tRNA = 7-aminomethyl-7-carbaguanosine(34) in tRNA + guanine [RHEA:24104]
Member: S-adenosylmethionine:tRNA ribosyltransferase-isomerase (EC 2.4.99.17). Genes: queA (D5018_10025, A0A3L8PYY3)
  7-aminomethyl-7-carbaguanosine(34) in tRNA + S-adenosyl-L-methionine = epoxyqueuosine(34) in tRNA + adenine + L-methionine + 2 H(+) [RHEA:32155]
Member: epoxyqueuosine reductase (EC 1.17.99.6). Genes: queG (D5018_08475, A0A3L8PZF2)
  epoxyqueuosine(34) in tRNA + AH2 = queuosine(34) in tRNA + A + H2O [RHEA:32159]
